Coenzyme F420 biosynthesis in Agromyces tardus

Class: Cofactor biosynthesis. Proteins placed by automatic annotation (unreviewed entries).

Member: phosphoenolpyruvate guanylyltransferase (EC 2.7.7.105). Genes: cofC (EDM22_04585, A0A3M8AJE5)
  phosphoenolpyruvate + GTP + H(+) = enolpyruvoyl-2-diphospho-5'-guanosine + diphosphate [RHEA:30519]
